Organism: Rattus norvegicus (translated from human by orthology)

Regulation collected from pathway and interaction resources:
- Sox9 (Transcription factor SOX-9) induces transcription of [this gene product] [GOA; PMID 24681825]

Target: Nwd1
Identifier: A0A8I6AD74